A KEGG organism pathway
Organism: Neomonachus schauinslandi (Hawaiian monk seal) (Eukaryotes > Animals > Mammals > Carnivora)
The steps and any description are KEGG's general ones. This genome's genes are matched to them by orthology.

## Interactions and regulation (reference wiring, genes placed by orthology)
  Key: -> activation, -| inhibition, => induced expression, =| repressed expression, --- binding, -+- dissociation, ..> indirect effect, -/- lost interaction, ... state change.
  110584772 [TLR9] -> MYD88
  TLR2/TLR4/110588386 [TLR2] -> MYD88
  HGF -> MET
  ITGAL/ITGB2 --- ICAM1
  CD40LG --- CD40

## Genes
  TNF (110586713): tumor necrosis factor [K03156]
  CD40 (110579528): tumor necrosis factor receptor superfamily member 5 isoform X1 [K03160]
  CD40LG (110575677): CD40 ligand [K03161]
  IL1B (110587160): interleukin-1 beta [K04519]
  LRP1 (110577772): LOW QUALITY PROTEIN: prolow-density lipoprotein receptor-related protein 1 [K04550]
  THBS3 (110573481): thrombospondin-3 isoform X1 [K04659]
  COMP (110574410): cartilage oligomeric matrix protein [K04659]
  THBS2 (110583019): thrombospondin-2 [K04659]
  THBS4 (110589275): thrombospondin-4 isoform X1 [K04659]
  IFNG (110570569): interferon gamma [K04687]
  MYD88 (110569660): myeloid differentiation primary response protein MyD88 isoform X2 [K04729]
  MET (110588887): hepatocyte growth factor receptor [K05099; EC 2.7.10.1]
  IL6 (110580018): interleukin-6 isoform X1 [K05405]
  IL12A (110591738): interleukin-12 subunit alpha [K05406]
  CSF3 (110593135): LOW QUALITY PROTEIN: granulocyte colony-stimulating factor [K05423]
  IL10 (110573884): interleukin-10 [K05443]
  HGF (110580160): hepatocyte growth factor isoform X1 [K05460]
  IL18 (110586386): interleukin-18 isoform X1 [K05482]
  ITGAL (110589962): integrin alpha-L isoform X1 [K05718]
  SDC1 (110587568): syndecan-1 [K06257]
  CD36 (110579831): platelet glycoprotein 4 [K06259]
  ITGB2 (110571071): integrin beta-2 [K06464]
  PECAM1 (110570467): platelet endothelial cell adhesion molecule isoform X1 [K06471]
  ICAM1 (110593812): intercellular adhesion molecule 1 [K06490]
  SELE (110574028): E-selectin [K06494]
  SELP (110574030): P-selectin [K06496]
  CD81 (110576398): CD81 antigen [K06508]
  VCAM1 (110580623): vascular cell adhesion protein 1 [K06527]
  KLRB1 (110580772): killer cell lectin-like receptor subfamily B member 1 [K06543]
  ACKR1 (110573435): atypical chemokine receptor 1 isoform X1 [K06574]
  110571206: glycophorin-A-like [K06575]
  GYPC (110585682): glycophorin-C [K06576]
  110580780: NKG2-D type II integral membrane protein [K06728]
  CXCL8 (110591342): interleukin-8 [K10030]
  110588386: LOW QUALITY PROTEIN: toll-like receptor 2 [K10159]
  TLR2 (110588474): toll-like receptor 2 [K10159]
  TLR4 (110581529): toll-like receptor 4 [K10160]
  110584772: toll-like receptor 9 isoform X1 [K10161]
  123325714: T cell receptor alpha chain V region [K10784]
  TGFB1 (110590084): transforming growth factor beta-1 proprotein isoform X2 [K13375]
  TGFB2 (110588122): transforming growth factor beta-2 proprotein isoform X2 [K13376]
  TGFB3 (110571461): transforming growth factor beta-3 proprotein [K13377]
  110592974: C-C motif chemokine 2 [K14624]
  SDC2 (110578715): syndecan-2 [K16336]
  THBS1 (110585587): thrombospondin-1 [K16857]
  110580946: killer cell lectin-like receptor subfamily A [K23459]

The pathway described above: Malaria - Neomonachus schauinslandi (Hawaiian monk seal)
KEGG pathway nsu05144
Class: Human Diseases > Infectious disease: parasitic
